Glycosylphosphatidylinositol (GPI)-anchor biosynthesis - Stegodyphus dumicola
KEGG pathway sdm00563
Organism: Stegodyphus dumicola (Eukaryotes > Animals > other Arthropods > Chelicerates)
Projected from a reference pathway through KEGG orthologs, so not all of it need apply to this organism.
Class: Metabolism > Glycan biosynthesis and metabolism

GPI-anchor remodeling (module M00983, complete in this genome):
Step 1: C22970 => C22971. C22970 + H2O <=> C22971 + Hexadecanoic acid (R13398, EC 3.-.-.-). Catalysed by GPI inositol-deacylase: PGAP1 (118197549).
Step 2: C22971 => C22963. C22971 + H2O <=> C22963 + Ethanolamine phosphate (R13399, EC 3.1.-.-). Catalysed by ethanolamine phosphate phosphodiesterase: 118199498.
Step 3: C22963 => C22964. C22963 + H2O <=> C22964 + Unsaturated fatty acid (R13394, EC 3.1.1.-). Catalysed by post-GPI attachment to proteins factor 3: 118185352.
Step 4: C22964 => C22965. C22964 + Stearoyl-CoA <=> C22965 + CoA (R13396, EC 2.3.1.-). Catalysed by post-GPI attachment to proteins factor 2: 118186669, 118195929.

GPI-anchor biosynthesis, core oligosaccharide (module M00065, partly present):
Step 1: 1-Phosphatidyl-D-myo-inositol => (GlcNAc)1 (Ino-P)1. UDP-N-acetyl-D-glucosamine + 1-Phosphatidyl-D-myo-inositol <=> UDP + G00143 (R05916, EC 2.4.1.198). Catalysed by phosphatidylinositol N-acetylglucosaminyltransferase subunit H: 118196302; phosphatidylinositol N-acetylglucosaminyltransferase subunit C: PIG-C (118189798); phosphatidylinositol N-acetylglucosaminyltransferase subunit Q: PIG-Q (118200995); phosphatidylinositol N-acetylglucosaminyltransferase subunit P: PIG-P (118190164).
Step 2: (GlcNAc)1 (Ino-P)1 => (GlcN)1 (Ino-P)1. G00143 + H2O <=> G00144 + Acetate (R05917, EC 3.5.1.89). Catalysed by N-acetylglucosaminylphosphatidylinositol deacetylase: PIG-L (118182218).
Step 3: (GlcN)1 (Ino-P)1 => (GlcN)1 (Ino(acyl)-P)1. G00144 + Palmitoyl-CoA <=> G00145 + CoA (R05918, EC 2.3.-.-). Catalysed by glucosaminylphosphatidylinositol acyltransferase: 118203982.
Step 4: (GlcN)1 (Ino(acyl)-P)1 => (GlcN)1 (Ino(acyl)-P)1 (Man)1. Dolichyl phosphate D-mannose + G00145 <=> Dolichyl phosphate + G00146 (R05919, EC 2.4.1.-). Catalysed by GPI mannosyltransferase 1 subunit M: PIG-M (118193750); GPI mannosyltransferase 1 subunit X: 118193617.
Step 5: (GlcN)1 (Ino(acyl)-P)1 (Man)1 <=> (GlcN)1 (Ino(acyl)-P)1 (Man)2. G00146 + Dolichyl phosphate D-mannose <=> G13128 + Dolichyl phosphate (R12350, EC 2.4.1.-). Catalysed by GPI mannosyltransferase 2: PIG-V (118205377).
Step 6: (GlcN)1 (Ino(acyl)-P)1 (Man)2 <=> (GlcN)1 (Ino(acyl)-P)1 (Man)2 (EtN)1 (P)1. G13128 + Phosphatidylethanolamine <=> G00148 + 1,2-Diacyl-sn-glycerol (R12351, EC 2.7.-.-). Catalysed by GPI ethanolamine phosphate transferase 1: LOC118189876 (118189876).
Step 7: (GlcN)1 (Ino(acyl)-P)1 (Man)2 (EtN)1 (P)1 => (GlcN)1 (Ino(acyl)-P)1 (Man)3 (EtN)1 (P)1. Dolichyl phosphate D-mannose + G00148 <=> Dolichyl phosphate + G00149 (R05922, EC 2.4.1.-). Catalysed by GPI mannosyltransferase 3: PIG-B (118188872).
Step 8: (GlcN)1 (Ino(acyl)-P)1 (Man)3 (EtN)1 (P)1 => (GlcN)1 (Ino(acyl)-P)1 (Man)3 (EtN)2 (P)2. Phosphatidylethanolamine + G00149 <=> 1,2-Diacyl-sn-glycerol + G13044 (R08107, EC 2.7.-.-). Catalysed by GPI ethanolamine phosphate transferase 2/3 subunit F: PIG-F (118200591); GPI ethanolamine phosphate transferase 3 subunit O: PIG-O (118205387).
Step 9: (GlcN)1 (Ino(acyl)-P)1 (Man)3 (EtN)2 (P)2 => (GlcN)1 (Ino(acyl)-P)1 (Man)3 (EtN)3 (P)3. Phosphatidylethanolamine + G13044 <=> 1,2-Diacyl-sn-glycerol + G13152 (R12702, EC 2.7.-.-). Catalysed by GPI ethanolamine phosphate transferase 2/3 subunit F: PIG-F.

Further reactions:
* (GlcN)1 (Ino(acyl)-P)1 (Man)4 (EtN)1 (P)1 + Phosphatidylethanolamine => (GlcN)1 (Ino(acyl)-P)1 (Man)4 (EtN)2 (P)2. Phosphatidylethanolamine + G00140 <=> 1,2-Diacyl-sn-glycerol + G00141 (R05923, EC 2.7.-.-). Catalysed by GPI ethanolamine phosphate transferase 2/3 subunit F: PIG-F; GPI ethanolamine phosphate transferase 3 subunit O: PIG-O.
* (GlcN)1 (Ino(acyl)-P)1 (Man)4 (EtN)2 (P)2 + Phosphatidylethanolamine => (GlcN)1 (Ino(acyl)-P)1 (Man)4 (EtN)3 (P)3. Phosphatidylethanolamine + G00141 <=> 1,2-Diacyl-sn-glycerol + G00151 (R05924, EC 2.7.-.-). Catalysed by GPI ethanolamine phosphate transferase 2/3 subunit F: PIG-F.
* C22972 => Hexadecanoic acid + C22966. C22972 + H2O <=> C22966 + Hexadecanoic acid (R12687, EC 3.-.-.-). Catalysed by GPI inositol-deacylase: PGAP1.

Other genes on the map:
* GAA1 (118182449): glycosylphosphatidylinositol anchor attachment 1 protein-like [K05289]
* PIG-K (118179322): GPI-anchor transamidase-like isoform X1 [K05290]
* PIG-S (118204963): GPI transamidase component PIG-S-like [K05291]
* PIG-T (118205741): GPI transamidase component PIG-T-like isoform X1 [K05292]
* PIG-U (118184805): phosphatidylinositol glycan anchor biosynthesis class U protein-like [K05293]

Modules complete in this genome:
* GPI-anchor remodeling (M00983)
